Organism: Pan paniscus
Source: Rat Genome Database Pathway Ontology annotations
Evidence codes: ISO sequence orthology

Genes annotated directly (2):
- CYP11B1 (cytochrome P450 family 11 subfamily B member 1): ISO PMID:11832364
- CYP11B2 (cytochrome P450 family 11 subfamily B member 2): ISO PMID:7829497

Further genes annotated to more specific terms (7):
POR, CYP17A1, CYP11A1, STAR, FDXR, HSD3B2, FDX1

Pathway: C21-steroid hormone biosynthetic pathway
Those metabolic reactions involved in the synthesis of C21-steroid hormones. Pregnenolone, the first C21 steroid derived from cholesterol, and progesterone, to which pregnenolone can be converted, provide the starting materials for the biosynthesis of C21, C19 and C18 steroid hormones. The C21 class includes glucocorticoids such as cortisol and mineralocorticoids such as aldosterone. Glucocorticoids and mineralocorticoids are collectively referred to as corticosteroids.
Identifier: PW:0000070
Parent terms: is a steroid hormone biosynthetic pathway
Child terms with annotated genes: mineralocorticoid biosynthetic pathway (6); glucocorticoid biosynthetic pathway (8)
